MapMan bin: Chromatin organisation > post-translational histone modification > PRC1 bifunctional histone ubiquitination and methylation reader complex > associated factors > methylation reader (SHL/EBS)
Species: Populus trichocarpa
Database: MapMan bin assignment (PLAZA 5.0)
Identifier: 12.3.6.2.1
Parent bin: Chromatin organisation > post-translational histone modification > PRC1 bifunctional histone ubiquitination and methylation reader complex > associated factors

Genes assigned to this bin (7):
LOC127905506, LOC18097327, LOC18105341, LOC7456354, LOC7470015, LOC7484543, LOC7489883
